Target: Pla2g4a
Organism: Mus musculus (translated from human by orthology)
Evidence: text mining, prediction, high-throughput screens or automatic expansion of pathway diagrams; not curated as such by hand
Identifier: P47713
Protein name: Cytosolic phospholipase A2

Text-mined or predicted regulation:
F2 (Prothrombin) acts on Pla2g4a [BEL-Large-Corpus, Sparser; PMID 12742226, 9468497]
Cdk2 (Cyclin-dependent kinase 2) acts on Pla2g4a [NetworKIN; PMID 17570479]
Gsk3b (Glycogen synthase kinase-3 beta) acts on Pla2g4a [NetworKIN; PMID 17570479]
Prkacb (cAMP-dependent protein kinase catalytic subunit beta) acts on Pla2g4a [NetworKIN; PMID 17570479]
Kat5 (Histone acetyltransferase KAT5) induces transcription of Pla2g4a [ExTRI; PMID 18708082, 20802406, 9169405]
Creb1 (Cyclic AMP-responsive element-binding protein 1) induces transcription of Pla2g4a [GEREDB; PMID 20203101]
Kat7 (Histone acetyltransferase KAT7) induces transcription of Pla2g4a [ExTRI; PMID 21702012]
Klf11 (Krueppel-like factor 11) represses transcription of Pla2g4a [ExTRI, GEREDB; PMID 20154088]
Klf2 (Krueppel-like factor 2) induces transcription of Pla2g4a [ExTRI; PMID 15540987]
Mybl2 (Myb-related protein B) induces transcription of Pla2g4a [ExTRI; PMID 14769798]
Pgr (Progesterone receptor) represses transcription of Pla2g4a [GEREDB; PMID 20156884]
Stat1 regulates transcription of Pla2g4a [PAZAR, DoRothEA confidence D; PMID 17558387]
Tbp (TATA-box-binding protein) induces transcription of Pla2g4a [ExTRI; PMID 15507318]
Transcription factors without a cited paper, each regulates transcription of Pla2g4a: Atf2 [IntAct, DoRothEA confidence D]; Ctcf, Egr1, Esr1, Foxa1, Foxp1, Gata2, Gata3, Sox2, Tal1, Tfap2c [PAZAR, DoRothEA confidence D]; Elf3 [HOCOMOCO, ReMap, DoRothEA confidence C]; Etv4, Nfkb1 [RegNetwork, TRED, DoRothEA confidence D]; Gtf2b, Mef2c, Nfkb2, Pax8, Spib, Terf1 [ReMap, DoRothEA confidence D]; Spi1 [JASPAR, PAZAR, ReMap, DoRothEA confidence B]
Phosphorylation at Thr268 by Mapk1 [PhosphoNetworks]
Phosphorylation at Ser505 by F2 [BEL-Large-Corpus, Sparser; PMID 12742226, 9468497]; Pla2g4a [REACH; PMID 12370087]; Plcg2 [REACH; PMID 26528756]; Cdk2 [KEA; PMID 17570479]; Gsk3b [KEA; PMID 17570479]
Phosphorylation at Ser726 by F2 [BEL-Large-Corpus; PMID 9468497]; Mapk1 [Reactome]; Mapk14 [Reactome]
Phosphorylation at Ser728 by Prkacb [KEA; PMID 17570479]